EMBL GEMs Micromonospora yangpuensis DSM 45577: 4 hydroxyphenylacetate catabolism
Organism: Micromonospora yangpuensis DSM 45577
5 reactions and 3 genes.
The model file names no subsystems; reactions are grouped by the subsystem or pathway that their identifiers have in BiGG, VMH, KEGG or MetaCyc, so a group may be only a fragment of its pathway.

1. 3 4 dihydroxyphenylacetate 2 3 dioxygenase (DHPDO), EC 1.13.11.15
   O2 + 3-4-Dihydroxyphenylacetate → H+ + 2-Hydroxy-5-carboxymethylmuconate-Semialdehyde  (cytosol)

2. 4 carboxy 2 hydroxymuconate 6 semialdehyde dehydrogenase (CMCMSAD), EC 1.2.1.60
   H2O + Nicotinamide adenine dinucleotide + 2-Hydroxy-5-carboxymethylmuconate-Semialdehyde → 2 H+ + Nicotinamide adenine dinucleotide - reduced + 5-Carboxymethyl-2-hydroxymuconate  (cytosol)

3. 5 carboxy 2 oxohept 3 enedioate decarboxylation (OPTCCL)
   H+ + 5-Carboxy-2-oxohept-3-enedioate → CO2 + 2-Hydroxyhepta-2-4-dienedioate  (cytosol)
   Genes: WP_091435456.1 or WP_091438234.1 or WP_091439515.1

4. 2hh24dd hydratase (2HH24DDH)
   H2O + 2-Hydroxyhepta-2-4-dienedioate → 4-Hydroxy-2-ketopimelate  (cytosol)

5. 4h2kpi Lyase (4H2KPILY), EC 4.1.2.52
   4-Hydroxy-2-ketopimelate → Pyruvate + Succinic semialdehyde  (cytosol)

Genes: WP_091435456.1, WP_091438234.1, WP_091439515.1